MapMan bin: External stimuli response > virus > virus movement
Species: Oropetium thomaeum
Database: MapMan bin assignment (PLAZA 5.0)
Identifier: 26.11.1
Parent bin: External stimuli response > virus
Child terms with annotated genes: External stimuli response > virus > virus movement > plasmodesmal protein (PDLP) (5)

External stimuli response > virus > virus movement > plasmodesmal protein (PDLP) (5):
Ot_Chr1_g04116, Ot_Chr2_g15987, Ot_Chr4_g00026, Ot_Chr1_g02883, Ot_Chr6_gn36933
